Cysteine biosynthesis in Pusillibacter faecalis MM59

Genome GCF_018408705.1 (Clostridia); 2 of 8 orthologous groups present.

- CysE, Serine acetyltransferase (COG1045; EC 2.3.1.30): KJS55_RS04060 (WP_187028342.1, 231 aa)
  L-serine + acetyl-CoA = O-acetyl-L-serine + CoA
- CysK, Cysteine synthase (COG0031; EC 2.5.1.47): KJS55_RS04390 (WP_187028205.1, 310 aa), KJS55_RS12375 (WP_213543412.1, 489 aa)
  O-acetyl-L-serine + hydrogen sulfide = L-cysteine + acetate
Not found in this genome: CysN (COG2895), MET3 (COG2046), CysC (COG0529), CysH (COG0175), CysJ (COG0369), CysI (COG0155)
